Organism: Xenorhabdus eapokensis. Proteins placed by automatic annotation (unreviewed entries).

Sub-pathway: protein N(6)-(lipoyl)lysine from octanoyl-[acyl-carrier-protein]
Step 1 of 2: lipoyl(octanoyl) transferase (EC 2.3.1.181). Genes: lipB (Xedl_00338, A0A1Q5TXH7)
  octanoyl-[ACP] + L-lysyl-[protein] = N(6)-octanoyl-L-lysyl-[protein] + holo-[ACP] + H(+) [RHEA:17665]
Step 2 of 2: lipoyl synthase (EC 2.8.1.8). Genes: lipA (Xedl_00337, A0A1Q5TXG3)
  [[Fe-S] cluster scaffold protein carrying a second [4Fe-4S](2+) cluster] + N(6)-octanoyl-L-lysyl-[protein] + 2 oxidized [2Fe-2S]-[ferredoxin] + 2 S-adenosyl-L-methionine + 4 H(+) = [[Fe-S] cluster scaffold protein] + N(6)-[(R)-dihydrolipoyl]-L-lysyl-[protein] + 4 Fe(3+) + 2 hydrogen sulfide + 2 5'-deoxyadenosine + 2 L-methionine + 2 reduced [2Fe-2S]-[ferredoxin] [RHEA:16585]

Pathway: protein lipoylation via endogenous pathway (protein modification) in Xenorhabdus eapokensis.
